Phospholipid metabolism in Anaerobacillus alkalidiazotrophicus

Class: Lipid metabolism. Proteins placed by automatic annotation (unreviewed entries).

Member: phosphate acyltransferase (EC 2.3.1.274). Genes: plsX (BKP45_19750, A0A1S2LZB3)
  a fatty acyl-[ACP] + phosphate = an acyl phosphate + holo-[ACP] [RHEA:42292]
